Organism: Gossypium laxum. Proteins placed by automatic annotation (unreviewed entries).

Sub-pathway: S-adenosyl-L-methionine from L-methionine
Step 1 of 1: methionine adenosyltransferase (EC 2.5.1.6). Genes: Golax_016578 (A0A7J8YXK4), Golax_024411 (A0A7J8ZDF4), Golax_009960 (A0A7J8ZFZ4), Golax_012428 (A0A7J8ZP54), Golax_014028 (A0A7J8ZTH5), Golax_015595 (A0A7J8ZYA4), Golax_005631 (A0A7J9A1E5), Golax_009446 (A0A7J9ADN9)
  L-methionine + ATP + H2O = S-adenosyl-L-methionine + phosphate + diphosphate [RHEA:21080]

Pathway: S-adenosyl-L-methionine biosynthesis (amino-acid biosynthesis) in Gossypium laxum.
